Propanoate degradation in Cellulomonas algicola

Class: Organic acid metabolism. Proteins placed by automatic annotation (unreviewed entries).

Member: aconitate hydratase (EC 4.2.1.3). Genes: acnA (CTKZ_29420, A0A401V384)
  citrate = D-threo-isocitrate [RHEA:10336]
Member: methylisocitrate lyase (EC 4.1.3.30). Genes: prpB (CTKZ_20830, A0A401V0T1)
  (2S,3R)-3-hydroxybutane-1,2,3-tricarboxylate = pyruvate + succinate [RHEA:16809]
Member: 3-isopropylmalate dehydratase (EC 4.2.1.33). Genes: leuC (CTKZ_14810, A0A401UZ07)
  (2R,3S)-3-isopropylmalate = (2S)-2-isopropylmalate [RHEA:32287]
